TRNA-queuosine biosynthesis in Bradyrhizobium centrolobii

Class: tRNA modification. Proteins placed by automatic annotation (unreviewed entries).

Member: preQ1 synthase (EC 1.7.1.13). Genes: queF (AYJ54_27100, A0A176YD92)
  7-aminomethyl-7-carbaguanine + 2 NADP(+) = 7-cyano-7-carbaguanine + 2 NADPH + 3 H(+) [RHEA:13409]
Member: tRNA-guanosine(34) preQ1 transglycosylase (EC 2.4.2.29). Genes: tgt (AYJ54_34335, A0A176Y731)
  7-aminomethyl-7-carbaguanine + guanosine(34) in tRNA = 7-aminomethyl-7-carbaguanosine(34) in tRNA + guanine [RHEA:24104]
Member: S-adenosylmethionine:tRNA ribosyltransferase-isomerase (EC 2.4.99.17). Genes: queA (AYJ54_34310, A0A176Y9G7)
  7-aminomethyl-7-carbaguanosine(34) in tRNA + S-adenosyl-L-methionine = epoxyqueuosine(34) in tRNA + adenine + L-methionine + 2 H(+) [RHEA:32155]
Member: epoxyqueuosine reductase (EC 1.17.99.6). Genes: queG (AYJ54_15380, A0A176YLT4)
  epoxyqueuosine(34) in tRNA + AH2 = queuosine(34) in tRNA + A + H2O [RHEA:32159]
